A KEGG organism pathway
Organism: Myxococcus sp. MxC21-1 (Prokaryotes > Bacteria > Myxococcota > Myxococcus)
Genes are placed on KEGG's reference pathway by orthology. The organism may not use every step.

Reaction sequence 1 (genes listed for only part of it)
1) L-Tryptophan => L-Formylkynurenine. L-Tryptophan + Oxygen <=> L-Formylkynurenine (R00678, EC 1.13.11.11). Catalysed by tryptophan 2,3-dioxygenase: QEG98_04220, QEG98_41390.
2) L-Formylkynurenine => L-Kynurenine. Reaction R01959. No gene is listed for this step.
3) L-Kynurenine => 3-Hydroxy-L-kynurenine. Reaction R01960. No gene is listed for this step.
4) 3-Hydroxy-L-kynurenine => 3-Hydroxyanthranilate. Reaction R02668. No gene is listed for this step.
5) 3-Hydroxyanthranilate => 2-Amino-3-carboxymuconate semialdehyde. 3-Hydroxyanthranilate + Oxygen <=> 2-Amino-3-carboxymuconate semialdehyde (R02665, EC 1.13.11.6). Catalysed by 3-hydroxyanthranilate 3,4-dioxygenase: nbaC (QEG98_05295).
6) 2-Amino-3-carboxymuconate semialdehyde => 2-Aminomuconate semialdehyde. 2-Amino-3-carboxymuconate semialdehyde <=> 2-Aminomuconate semialdehyde + CO2 (R04323, EC 4.1.1.45). Catalysed by aminocarboxymuconate-semialdehyde decarboxylase: QEG98_05290.
7) 2-Aminomuconate semialdehyde => 2-Aminomuconate. 2-Aminomuconate semialdehyde + NAD+ + H2O <=> 2-Aminomuconate + H+ + NADH (R03889, EC 1.2.1.32). Catalysed by aminomuconate-semialdehyde/2-hydroxymuconate-6-semialdehyde dehydrogenase: QEG98_05305.

Further reactions
- 3-Hydroxyanthranilate => Cinnavalininate. 2 3-Hydroxyanthranilate + 4 Oxygen <=> Cinnavalininate + 2 Superoxide + 2 Hydrogen peroxide + 2 H+ (R02670, EC 1.11.1.6). Catalysed by catalase: QEG98_23535, QEG98_34695.
- Indole-3-acetaldehyde => Indole-3-acetate. Indole-3-acetaldehyde + NAD+ + H2O <=> Indole-3-acetate + NADH + H+ (R02678, EC 1.2.1.3). Catalysed by aldehyde dehydrogenase (NAD+): QEG98_03660, QEG98_03665, QEG98_39125.
- (Indol-3-yl)acetamide => Indole-3-acetate. (Indol-3-yl)acetamide + H2O <=> Indole-3-acetate + Ammonia (R03096, EC 3.5.1.4). Catalysed by amidase: QEG98_19110, QEG98_35595.
- 2-Oxoadipate => Glutaryl-CoA. 2-Oxoadipate + CoA + NAD+ <=> Glutaryl-CoA + CO2 + NADH + H+ (R01933, EC 1.2.1.-). Catalysed by dihydrolipoyl dehydrogenase: lpdA (QEG98_22530); 2-oxoglutarate dehydrogenase E2 component (dihydrolipoamide succinyltransferase): odhB (QEG98_33195).
- Crotonoyl-CoA => (S)-3-Hydroxybutanoyl-CoA. (S)-3-Hydroxybutanoyl-CoA <=> Crotonoyl-CoA + H2O (R03026, EC 4.2.1.17). Catalysed by 3-hydroxyacyl-CoA dehydrogenase / enoyl-CoA hydratase / 3-hydroxybutyryl-CoA epimerase: fadJ (QEG98_29545), QEG98_39130.
- (S)-3-Hydroxybutanoyl-CoA => Acetoacetyl-CoA. (S)-3-Hydroxybutanoyl-CoA + NAD+ <=> Acetoacetyl-CoA + NADH + H+ (R01975, EC 1.1.1.35). Catalysed by 3-hydroxyacyl-CoA dehydrogenase / enoyl-CoA hydratase / 3-hydroxybutyryl-CoA epimerase: fadJ, QEG98_39130.
- Acetoacetyl-CoA => Acetyl-CoA. 2 Acetyl-CoA <=> CoA + Acetoacetyl-CoA (R00238, EC 2.3.1.9). Catalysed by acetyl-CoA C-acetyltransferase: QEG98_20265, QEG98_39135.
- 2-Aminomuconate => gamma-Oxalocrotonate. 2-Aminomuconate + H2O <=> gamma-Oxalocrotonate + Ammonia (R03887, EC 3.5.99.5). Catalysed by 2-aminomuconate deaminase: QEG98_05300.
- 5-Hydroxyindoleacetaldehyde => 5-Hydroxyindoleacetate. 5-Hydroxyindoleacetaldehyde + NAD+ + H2O <=> 5-Hydroxyindoleacetate + H+ + NADH (R04903, EC 1.2.1.3). Catalysed by aldehyde dehydrogenase (NAD+): QEG98_03660, QEG98_03665, QEG98_39125.

Name of this pathway: Tryptophan metabolism - Myxococcus sp. MxC21-1
KEGG pathway myx00380
Class: Metabolism > Amino acid metabolism
